Siroheme biosynthesis in Anaerobutyricum hallii

Class: Porphyrin-containing compound metabolism. Proteins placed by automatic annotation (unreviewed entries).

Sub-pathway: sirohydrochlorin from precorrin-2
Step 1 of 1: precorrin-2 dehydrogenase (EC 1.3.1.76). Genes: EHLA_0215 (A0A285PMX4), DW833_11640 (A0A413PXQ7)
  precorrin-2 + NAD(+) = sirohydrochlorin + NADH + 2 H(+) [RHEA:15613]
